Organism: Zea mays
Source: PlantRegMap
Method: promoter motif matches that lie in conserved elements or pass the FunTFBS conservation filter

Targets with a functional binding site (FunTFBS) (26):
GRMZM2G006468, GRMZM2G030571, GRMZM2G040309, GRMZM2G041765, GRMZM2G045226, GRMZM2G049159, GRMZM2G075122, GRMZM2G086045, GRMZM2G091201, GRMZM2G114592, GRMZM2G127340, GRMZM2G128740, GRMZM2G154344, GRMZM2G181153, GRMZM2G316555, GRMZM2G333997, GRMZM2G341379, GRMZM2G343428, GRMZM2G360833, GRMZM2G381357, GRMZM2G405706, GRMZM2G460407, GRMZM2G473976, GRMZM5G810298, GRMZM5G859786,
GRMZM5G876106

Targets with a motif in a conserved element (88):
GRMZM2G037386, GRMZM2G455413, GRMZM2G150806, GRMZM5G858556, GRMZM2G389462, GRMZM2G055151, GRMZM2G048987, GRMZM5G880319, GRMZM2G046885, GRMZM2G132810, GRMZM2G121843, GRMZM2G369266, GRMZM2G356897, GRMZM2G426511, GRMZM5G844143, GRMZM2G158281, GRMZM2G020142, GRMZM5G890451, GRMZM2G137697, GRMZM2G179810, GRMZM2G072292, GRMZM5G846259, GRMZM5G887243, GRMZM2G344967, GRMZM5G847767,
GRMZM5G822187, GRMZM2G030122, GRMZM2G111491, GRMZM2G315230, GRMZM2G022499, GRMZM2G448344, GRMZM2G078058, GRMZM2G350428, GRMZM2G157522, GRMZM2G065731, AC217263.3_FG007, GRMZM2G094892, AC233865.1_FG003, GRMZM2G103250, GRMZM2G095964, GRMZM2G019945, GRMZM2G077989, GRMZM2G114904, AC186233.3_FG007, GRMZM2G129575, GRMZM5G893446, GRMZM2G093720, GRMZM2G368765, MIR169c, GRMZM2G157043,
GRMZM2G178236, GRMZM2G076327, GRMZM5G874478, GRMZM2G405519, GRMZM5G831399, GRMZM5G886096, GRMZM2G405577, GRMZM2G370777, GRMZM2G035839, GRMZM2G137293, GRMZM5G851130, GRMZM5G889036, GRMZM2G035223, GRMZM2G082794, GRMZM2G042538, GRMZM2G028033, GRMZM2G008839, GRMZM2G065016, GRMZM2G136069, GRMZM2G147572, GRMZM2G106324, GRMZM2G018589, GRMZM2G114137, GRMZM2G159053, GRMZM5G862016,
GRMZM2G347978, GRMZM5G813949, AC208724.3_FG001, GRMZM5G896790, GRMZM2G460472, GRMZM2G471080, AC198699.3_FG004, GRMZM2G097789, GRMZM2G062218, GRMZM2G127537, GRMZM5G830210, GRMZM2G096709, GRMZM2G350626

Regulon: GRMZM2G139073 targets
Family: MIKC_MADS
